Chromatin organisation > nucleosome remodeling > CHD chromatin remodeling activities > CHD3-type chromatin remodeling factor (PKL/PKR)
Brassica rapa, MapMan bin assignment (PLAZA 5.0)

Identifier: 12.4.7.2
Parent bin: Chromatin organisation > nucleosome remodeling > CHD chromatin remodeling activities

Genes assigned to this bin (3):
- BraA09t40986Z
- BraA09t37740Z
- BraA01t00598Z
